AGORA2 Spirosoma linguale DSM 74: Aminobenzoate degradation
Organism: Spirosoma linguale DSM 74
3 reactions and 5 genes.

1. 4 hydroxybenzoate carboxy lyase phenol forming
   4-hydroxybenzoate + H+ ⇌ CO2 + Phenol  (cytosol)
   Genes: g.1845.peg.5535 or g.1845.peg.2295

2. 4-Nitrophenyl phosphate phosphohydrolase, EC 3.1.3.1, 3.1.3.2, 3.1.3.41
   4-nitrophenyl phosphate(2-) + H2O → H+ + phosphate + 4-Hydroxynitrobenzene, p-Nitrophenol  (cytosol)
   Genes: g.1845.peg.2915 or g.1845.peg.220

3. Acylamide aminohydrolase, EC 3.5.1.4
   Benzamide + H2O → benzoate + Ammonium  (cytosol)
   Genes: g.1845.peg.1882

Genes: g.1845.peg.5535, g.1845.peg.2295, g.1845.peg.2915, g.1845.peg.220, g.1845.peg.1882